Pathway: Folate transport and metabolism - Marinomonas arctica
KEGG pathway mard04981
Organism: Marinomonas arctica (Prokaryotes > Bacteria > other Gammaproteobacteria > Marinomonas)
Projected from a reference pathway through KEGG orthologs, so not all of it need apply to this organism.
Class: Organismal Systems > Digestive system

## Genes
  IBG28_04460: 5-formyltetrahydrofolate cyclo-ligase [K01934; EC 6.3.3.2]
  folA (IBG28_17485): type 3 dihydrofolate reductase [K00287; EC 1.5.1.3]
  IBG28_09690: serine hydroxymethyltransferase [K00600; EC 2.1.2.1]
  IBG28_17490: thymidylate synthase [K00560; EC 2.1.1.45]
  metH (IBG28_10380): methionine synthase [K00548; EC 2.1.1.13]
